One subsystem of EMBL GEMs Aquamicrobium defluvii W13Z1, a genome-scale metabolic model of Aquamicrobium defluvii W13Z1: 8 reactions and 4 genes.
The model file names no subsystems; reactions are grouped by the subsystem or pathway that their identifiers have in BiGG, VMH, KEGG or MetaCyc, so a group may be only a fragment of its pathway.

- CoA + 4 H+ + O-Succinylbenzoyl-CoA ⇌ Succinyl-CoA + Benzoyl-CoA in the cytosol. Benzoylsuccinyl-CoA thiolase, no gene assigned.
- 4 H+ + Succinyl-CoA + Benzoate ⇌ Succinate + Benzoyl-CoA in the cytosol. Succinyl:benzoate CoA transferase, encoded by WP_051520809.1.
- 4-Hydroxybenzoate + Succinyl-CoA ⇌ Succinate + 4 hydroxybenoyl CoA in the cytosol. Succinyl:4-hydroxybenzoate CoA transferase, encoded by WP_051520809.1.
- NAD+ + Benzyl alcohol ⇌ H+ + NADH + Benzaldehyde in the cytosol. Benzyl alcohol dehydrogenase (EC 1.1.1.90), encoded by WP_035031785.1.
- H2O + NAD+ + Benzaldehyde → 2 H+ + NADH + Benzoate in the cytosol. Benzaldehyde dehydrogenase (EC 1.2.1.29), encoded by WP_035024492.1.
- ATP + CoA + 4 H+ + Benzoate → AMP + Diphosphate + Benzoyl-CoA in the cytosol. Benzoate CoA ligase (EC 6.2.1.25), encoded by WP_035021937.1.
- H2O + NAD+ + 4-Hydroxybenzaldehyde → 4-Hydroxybenzoate + 2 H+ + NADH in the cytosol. VNDH 2 (EC 1.2.1.64), encoded by WP_035024492.1.
- 4-Hydroxybenzoate + ATP + CoA → AMP + Diphosphate + 4 hydroxybenoyl CoA in the cytosol. 4-hydroxybenzoate--coenzyme A ligase (EC 6.2.1.27), encoded by WP_035021937.1.

Genes: WP_035021937.1, WP_035031785.1, WP_035024492.1, WP_051520809.1

Subsystem: Aromatic Compound degradation